Clusters of the STRING functional association network
Organism: Marispirochaeta aestuarii

Mixed, incl. tRNA 3-end processing, and Aminoacyl-tRNA synthetase, class I, anticodon-binding: ORC37739.1 (Hypothetical protein); ORC36482.1 (Hypothetical protein); ORC35349.1 (Hypothetical protein); lysS (lysine--tRNA ligase); ORC35351.1 (Hypothetical protein); ORC35352.1 (Hypothetical protein); ORC35353.1 (Hypothetical protein); rnz (Ribonuclease Z)
Ribose/Galactose Isomerase, and Pentose catabolic process: ORC35967.1 (RpiB/LacA/LacB family sugar-phosphate isomerase); ORC35968.1 (Transketolase); ORC35969.1 (Transketolase); ORC34865.1 (Ribose-5-phosphate isomerase); ORC33893.1 (Ribulose-phosphate 3-epimerase)
Mixed, incl. dGTP metabolic process, and PilZ domain: ORC34487.1 (Hypothetical protein); ORC34488.1 (Hypothetical protein); ORC34489.1 (Hypothetical protein); ORC34490.1 (Hypothetical protein); ORC34491.1 (Hypothetical protein)
Mostly uncharacterized, incl. Transporter-associated domain, and NADPH-dependent FMN reductase-like: ORC35849.1 (Hypothetical protein); ORC35850.1 (Hypothetical protein); ORC35851.1 (Hypothetical protein); ORC35852.1 (Hypothetical protein); ORC35853.1 (Hypothetical protein); ORC35854.1 (Hypothetical protein); ORC35855.1 (Hypothetical protein); ORC34866.1 (Hypothetical protein); ORC34867.1 (Hypothetical protein); ORC31142.1 (Hypothetical protein); ORC31143.1 (Hypothetical protein)
Mixed, incl. Signal: ORC35849.1 (Hypothetical protein); ORC35850.1 (Hypothetical protein); ORC35851.1 (Hypothetical protein); ORC35852.1 (Hypothetical protein); ORC35853.1 (Hypothetical protein)
Mostly uncharacterized, incl. Viral process, and Restriction/modification DNA-methyltransferase: ORC37243.1 (Hypothetical protein); ORC37244.1 (Hypothetical protein); ORC37245.1 (Hypothetical protein); ORC37246.1 (Hypothetical protein); ORC37247.1 (Hypothetical protein); ORC37248.1 (Hypothetical protein); ORC37249.1 (Hypothetical protein); ORC37250.1 (Hypothetical protein); ORC37251.1 (Hypothetical protein); ORC37252.1 (Hypothetical protein); ORC37253.1 (Hypothetical protein); ORC37254.1 (Hypothetical protein); ORC37255.1 (Hypothetical protein); ORC37256.1 (Hypothetical protein); ORC37257.1 (Hypothetical protein); ORC37258.1 (Hypothetical protein); ORC37259.1 (Hypothetical protein); ORC37260.1 (Hypothetical protein); ORC37261.1 (Hypothetical protein); ORC37262.1 (Hypothetical protein); ORC37263.1 (Hypothetical protein); ORC37264.1 (Hypothetical protein); ORC37265.1 (Hypothetical protein); ORC37266.1 (Hypothetical protein); ORC37267.1 (Hypothetical protein); ORC37268.1 (Hypothetical protein); ORC37269.1 (Hypothetical protein); ORC37270.1 (Hypothetical protein); ORC37271.1 (Hypothetical protein); ORC37272.1 (Hypothetical protein); ORC37273.1 (Hypothetical protein); ORC37274.1 (Hypothetical protein); ORC37275.1 (Hypothetical protein); ORC37276.1 (Hypothetical protein); ORC37277.1 (Hypothetical protein); ORC37278.1 (Hypothetical protein); ORC37279.1 (Hypothetical protein); ORC37280.1 (Hypothetical protein); ORC37281.1 (Hypothetical protein); ORC37282.1 (Hypothetical protein); ORC37283.1 (Hypothetical protein); ORC37284.1 (Hypothetical protein); ORC37404.1 (Site-specific DNA-methyltransferase); ORC37285.1 (Hypothetical protein); ORC37286.1 (Hypothetical protein); ORC37287.1 (Hypothetical protein); ORC37288.1 (Hypothetical protein); ORC37289.1 (Hypothetical protein); ORC37290.1 (Hypothetical protein); ORC37291.1 (Hypothetical protein); ORC37292.1 (Hypothetical protein); ORC37293.1 (Hypothetical protein); ORC37405.1 (Hypothetical protein); ORC37294.1 (Hypothetical protein)
Mostly uncharacterized, incl. Viral process, and Peptidase C39-like: ORC37243.1 (Hypothetical protein); ORC37244.1 (Hypothetical protein); ORC37245.1 (Hypothetical protein); ORC37246.1 (Hypothetical protein); ORC37247.1 (Hypothetical protein); ORC37248.1 (Hypothetical protein); ORC37249.1 (Hypothetical protein); ORC37250.1 (Hypothetical protein); ORC37251.1 (Hypothetical protein); ORC37252.1 (Hypothetical protein); ORC37253.1 (Hypothetical protein); ORC37254.1 (Hypothetical protein); ORC37255.1 (Hypothetical protein); ORC37256.1 (Hypothetical protein); ORC37257.1 (Hypothetical protein); ORC37258.1 (Hypothetical protein); ORC37259.1 (Hypothetical protein); ORC37260.1 (Hypothetical protein); ORC37261.1 (Hypothetical protein); ORC37262.1 (Hypothetical protein); ORC37263.1 (Hypothetical protein); ORC37264.1 (Hypothetical protein); ORC37265.1 (Hypothetical protein); ORC37266.1 (Hypothetical protein); ORC37267.1 (Hypothetical protein); ORC37268.1 (Hypothetical protein); ORC37269.1 (Hypothetical protein); ORC37270.1 (Hypothetical protein); ORC37271.1 (Hypothetical protein); ORC37272.1 (Hypothetical protein); ORC37273.1 (Hypothetical protein)
Mostly uncharacterized, incl. Viral process, and Concanavalin A-like lectin/glucanases superfamily: ORC37243.1 (Hypothetical protein); ORC37244.1 (Hypothetical protein); ORC37245.1 (Hypothetical protein); ORC37246.1 (Hypothetical protein); ORC37247.1 (Hypothetical protein); ORC37248.1 (Hypothetical protein); ORC37249.1 (Hypothetical protein); ORC37250.1 (Hypothetical protein); ORC37251.1 (Hypothetical protein); ORC37252.1 (Hypothetical protein); ORC37253.1 (Hypothetical protein); ORC37254.1 (Hypothetical protein); ORC37255.1 (Hypothetical protein); ORC37256.1 (Hypothetical protein); ORC37257.1 (Hypothetical protein); ORC37258.1 (Hypothetical protein); ORC37259.1 (Hypothetical protein); ORC37260.1 (Hypothetical protein); ORC37261.1 (Hypothetical protein); ORC37262.1 (Hypothetical protein); ORC37263.1 (Hypothetical protein); ORC37264.1 (Hypothetical protein); ORC37265.1 (Hypothetical protein); ORC37266.1 (Hypothetical protein); ORC37267.1 (Hypothetical protein)
Mostly uncharacterized, incl. Viral process: ORC37251.1 (Hypothetical protein); ORC37252.1 (Hypothetical protein); ORC37253.1 (Hypothetical protein); ORC37254.1 (Hypothetical protein); ORC37255.1 (Hypothetical protein); ORC37256.1 (Hypothetical protein); ORC37257.1 (Hypothetical protein); ORC37258.1 (Hypothetical protein); ORC37259.1 (Hypothetical protein); ORC37260.1 (Hypothetical protein); ORC37261.1 (Hypothetical protein); ORC37262.1 (Hypothetical protein); ORC37263.1 (Hypothetical protein); ORC37264.1 (Hypothetical protein); ORC37265.1 (Hypothetical protein); ORC37266.1 (Hypothetical protein); ORC37267.1 (Hypothetical protein)
Mostly uncharacterized, incl. Viral process: ORC37251.1 (Hypothetical protein); ORC37252.1 (Hypothetical protein); ORC37253.1 (Hypothetical protein); ORC37254.1 (Hypothetical protein); ORC37255.1 (Hypothetical protein); ORC37257.1 (Hypothetical protein); ORC37258.1 (Hypothetical protein); ORC37260.1 (Hypothetical protein); ORC37261.1 (Hypothetical protein); ORC37262.1 (Hypothetical protein)
Mostly uncharacterized, incl. Concanavalin A-like lectin/glucanases superfamily: ORC37243.1 (Hypothetical protein); ORC37244.1 (Hypothetical protein); ORC37245.1 (Hypothetical protein); ORC37246.1 (Hypothetical protein); ORC37247.1 (Hypothetical protein); ORC37248.1 (Hypothetical protein)
Mixed, incl. Viral process, and Peptidase C39-like: ORC37269.1 (Hypothetical protein); ORC37270.1 (Hypothetical protein); ORC37271.1 (Hypothetical protein); ORC37272.1 (Hypothetical protein); ORC37273.1 (Hypothetical protein)
Mostly uncharacterized, incl. Restriction/modification DNA-methyltransferase, and protein-DNA complex: ORC37274.1 (Hypothetical protein); ORC37275.1 (Hypothetical protein); ORC37276.1 (Hypothetical protein); ORC37277.1 (Hypothetical protein); ORC37278.1 (Hypothetical protein); ORC37279.1 (Hypothetical protein); ORC37280.1 (Hypothetical protein); ORC37281.1 (Hypothetical protein); ORC37282.1 (Hypothetical protein); ORC37283.1 (Hypothetical protein); ORC37284.1 (Hypothetical protein); ORC37404.1 (Site-specific DNA-methyltransferase); ORC37285.1 (Hypothetical protein); ORC37286.1 (Hypothetical protein); ORC37287.1 (Hypothetical protein); ORC37288.1 (Hypothetical protein); ORC37289.1 (Hypothetical protein); ORC37290.1 (Hypothetical protein); ORC37291.1 (Hypothetical protein); ORC37292.1 (Hypothetical protein); ORC37293.1 (Hypothetical protein); ORC37405.1 (Hypothetical protein); ORC37294.1 (Hypothetical protein)
Mixed, incl. Restriction/modification DNA-methyltransferase, and protein-DNA complex: ORC37274.1 (Hypothetical protein); ORC37275.1 (Hypothetical protein); ORC37276.1 (Hypothetical protein); ORC37277.1 (Hypothetical protein); ORC37278.1 (Hypothetical protein); ORC37279.1 (Hypothetical protein); ORC37280.1 (Hypothetical protein); ORC37281.1 (Hypothetical protein); ORC37282.1 (Hypothetical protein); ORC37283.1 (Hypothetical protein); ORC37284.1 (Hypothetical protein); ORC37404.1 (Site-specific DNA-methyltransferase); ORC37285.1 (Hypothetical protein); ORC37286.1 (Hypothetical protein); ORC37287.1 (Hypothetical protein); ORC37288.1 (Hypothetical protein)
Mixed, incl. Primosome complex: ORC37277.1 (Hypothetical protein); ORC37278.1 (Hypothetical protein); ORC37279.1 (Hypothetical protein); ORC37280.1 (Hypothetical protein); ORC37281.1 (Hypothetical protein)
Mixed, incl. Restriction/modification DNA-methyltransferase, and Restriction endonuclease type II-like: ORC37284.1 (Hypothetical protein); ORC37404.1 (Site-specific DNA-methyltransferase); ORC37285.1 (Hypothetical protein); ORC37286.1 (Hypothetical protein); ORC37287.1 (Hypothetical protein); ORC37288.1 (Hypothetical protein)
Mixed, incl. Putative DNA-binding domain superfamily, and SOS response: ORC37289.1 (Hypothetical protein); ORC37290.1 (Hypothetical protein); ORC37291.1 (Hypothetical protein); ORC37292.1 (Hypothetical protein); ORC37293.1 (Hypothetical protein)
Mixed, incl. Ribose/Galactose Isomerase, and Transaldolase/Fructose-6-phosphate aldolase: ORC37976.1 (Transaldolase); ORC37711.1 (RpiB/LacA/LacB family sugar-phosphate isomerase); ORC37712.1 (Transketolase); ORC37713.1 (Transketolase); ORC37714.1 (Hypothetical protein); ORC37715.1 (Hypothetical protein); ORC37716.1 (Hypothetical protein)
Mixed, incl. FecR protein, and Nucleotide-diphospho-sugar transferases: ORC38406.1 (Hypothetical protein); ORC38407.1 (Hypothetical protein); ORC38408.1 (Hypothetical protein); ORC38409.1 (Hypothetical protein); ORC38410.1 (Hypothetical protein); ORC38411.1 (Hypothetical protein)
Intramolecular transferase activity, phosphotransferases, and DeoC/FbaB/LacD aldolase: ORC38187.1 (Phosphoribosylpyrophosphate synthetase); ORC36636.1 (Hypothetical protein); deoC (Deoxyribose-phosphate aldolase); deoA (Pyrimidine-nucleoside phosphorylase); deoC-2 (Deoxyribose-phosphate aldolase); deoB (Phosphopentomutase); ORC32937.1 (Cytidine deaminase); ORC32859.1 (Phosphomannomutase)
Mixed, incl. SIS domain, and mannose-6-phosphate isomerase activity: ORC37803.1 (Hypothetical protein); pfkA (Diphosphate--fructose-6-phosphate 1-phosphotransferase); ORC36285.1 (Fructokinase); ORC35916.1 (Hypothetical protein); ORC35756.1 (Glucosamine-6-phosphate isomerase); ORC35450.1 (Hypothetical protein); ORC35053.1 (Mannose-6-phosphate isomerase, class I); glmS (Glutamine--fructose-6-phosphate transaminase (isomerizing))
Pentose and glucuronate interconversions, and Fructose and mannose metabolism: ORC38188.1 (Hypothetical protein); ORC36975.1 (Hypothetical protein); ORC36542.1 (Hypothetical protein); ORC35655.1 (Hypothetical protein); fucI (L-fucose isomerase); ORC35105.1 (Hypothetical protein); ORC35106.1 (Hypothetical protein); rhaA (L-rhamnose isomerase); ORC35108.1 (L-rhamnose mutarotase); ORC35190.1 (L-sorbose 1-phosphate reductase); ORC35191.1 (Hypothetical protein); ORC35115.1 (Histidinol-phosphatase); ORC35119.1 (DeoR family transcriptional regulator); ORC34872.1 (Hypothetical protein); ORC34873.1 (D-lyxose/D-mannose family sugar isomerase); ORC34874.1 (Hypothetical protein); ORC34875.1 (Hypothetical protein); ORC34102.1 (ATPase); araA (L-arabinose isomerase); araD (L-ribulose-5-phosphate 4-epimerase); ORC32716.1 (Hypothetical protein); ORC32717.1 (Hypothetical protein); ORC32718.1 (SDR family oxidoreductase); ORC32719.1 (Hypothetical protein); ORC32720.1 (Hypothetical protein); ORC32721.1 (Hypothetical protein); xylB (Xylulokinase); xylA (Xylose isomerase)
Mixed, incl. Pentose and glucuronate interconversions, and Rhamnose metabolism: ORC38188.1 (Hypothetical protein); ORC36975.1 (Hypothetical protein); ORC36542.1 (Hypothetical protein); ORC35655.1 (Hypothetical protein); fucI (L-fucose isomerase); ORC35105.1 (Hypothetical protein); ORC35106.1 (Hypothetical protein); rhaA (L-rhamnose isomerase); ORC35108.1 (L-rhamnose mutarotase); ORC35190.1 (L-sorbose 1-phosphate reductase); ORC35191.1 (Hypothetical protein); ORC35115.1 (Histidinol-phosphatase); ORC35119.1 (DeoR family transcriptional regulator); ORC34872.1 (Hypothetical protein); ORC34873.1 (D-lyxose/D-mannose family sugar isomerase); ORC34874.1 (Hypothetical protein); ORC34875.1 (Hypothetical protein); ORC34102.1 (ATPase); araA (L-arabinose isomerase); araD (L-ribulose-5-phosphate 4-epimerase); xylB (Xylulokinase); xylA (Xylose isomerase)
Carbohydrate kinase, FGGY, C-terminal, and Rhamnose metabolism: ORC38188.1 (Hypothetical protein); ORC36975.1 (Hypothetical protein); ORC36542.1 (Hypothetical protein); ORC35655.1 (Hypothetical protein); fucI (L-fucose isomerase); ORC35105.1 (Hypothetical protein); rhaA (L-rhamnose isomerase); ORC35108.1 (L-rhamnose mutarotase); ORC34102.1 (ATPase); araA (L-arabinose isomerase); araD (L-ribulose-5-phosphate 4-epimerase); xylB (Xylulokinase); xylA (Xylose isomerase)
Xylose metabolism, and Carbohydrate kinase, FGGY: ORC38188.1 (Hypothetical protein); ORC36975.1 (Hypothetical protein); ORC36542.1 (Hypothetical protein); xylB (Xylulokinase); xylA (Xylose isomerase)
Rhamnulokinase, and Rhamnose metabolism: ORC35655.1 (Hypothetical protein); fucI (L-fucose isomerase); ORC35105.1 (Hypothetical protein); rhaA (L-rhamnose isomerase); ORC35108.1 (L-rhamnose mutarotase)
Mixed, incl. Class II aldolase/adducin N-terminal, and Phosphonate and phosphinate metabolism: ORC35106.1 (Hypothetical protein); ORC35190.1 (L-sorbose 1-phosphate reductase); ORC35191.1 (Hypothetical protein); ORC35115.1 (Histidinol-phosphatase); ORC35119.1 (DeoR family transcriptional regulator)
Mixed, incl. L-fucose isomerase, and SMP-30/Gluconolactonase/LRE-like region: ORC32716.1 (Hypothetical protein); ORC32717.1 (Hypothetical protein); ORC32718.1 (SDR family oxidoreductase); ORC32719.1 (Hypothetical protein); ORC32720.1 (Hypothetical protein); ORC32721.1 (Hypothetical protein)
Mixed, incl. Fatty acid biosynthesis, and Pentose and glucuronate interconversions: ORC38435.1 (2-nitropropane dioxygenase); ORC38436.1 (Beta-ketoacyl-[acyl-carrier-protein] synthase II); ORC38438.1 (Dehydrogenase); ORC38439.1 (Hypothetical protein); ORC38440.1 (Hypothetical protein); ORC38441.1 (Hypothetical protein); ORC38442.1 (Galactonate dehydratase); ORC37772.1 (Oxidoreductase); ORC37968.1 (Cyclopentanol dehydrogenase); ORC37969.1 (2-hydroxy-3-oxopropionate reductase); ORC37971.1 (Hypothetical protein); ORC37972.1 (Hypothetical protein); ORC36872.1 (Sugar kinase); ORC36640.1 (Hypothetical protein); fabH (3-oxoacyl-ACP synthase); ORC36642.1 ([acyl-carrier-protein] S-malonyltransferase); ORC36643.1 (3-oxoacyl-[acyl-carrier-protein] reductase); ORC36644.1 (Beta-ketoacyl-[acyl-carrier-protein] synthase II); ORC36645.1 (beta-hydroxyacyl-ACP dehydratase); fabV (trans-2-enoyl-CoA reductase); ORC36214.1 (Hypothetical protein); ORC36215.1 (Hypothetical protein); ORC36226.1 (Glycosyl hydrolase); ORC36227.1 (Hypothetical protein); kduI (5-dehydro-4-deoxy-D-glucuronate isomerase); ORC36248.1 (Gluconate 5-dehydrogenase); ORC35941.1 (acyl-ACP thioesterase); ORC35726.1 (3-ketoacyl-ACP reductase); ORC35100.1 (Hypothetical protein); ORC35101.1 (Hypothetical protein); ORC35102.1 (Hypothetical protein); uxaC (Glucuronate isomerase); ORC35126.1 (Short-chain dehydrogenase); ORC34145.1 (Cyclopentanol dehydrogenase); ORC34002.1 (Hypothetical protein); ORC34004.1 (3-oxoacyl-ACP reductase); ORC34065.1 (D-mannonate dehydratase); ORC32995.1 (Short-chain dehydrogenase/reductase); acpP (Acyl carrier protein); ORC31140.1 (Hypothetical protein); ORC31176.1 (Mannitol dehydrogenase); ORC30713.1 (2-dehydro-3-deoxyphosphogluconate aldolase); ORC30325.1 (Hypothetical protein); ORC30336.1 (Lactate dehydrogenase); ORC30337.1 (Hypothetical protein); ORC30338.1 (Mandelate racemase); ORC30339.1 (Hypothetical protein); ORC30340.1 (Hypothetical protein); uxuA (Mannonate dehydratase)
Fatty acid biosynthesis, and Pentose and glucuronate interconversions: ORC38435.1 (2-nitropropane dioxygenase); ORC38436.1 (Beta-ketoacyl-[acyl-carrier-protein] synthase II); ORC38438.1 (Dehydrogenase); ORC38439.1 (Hypothetical protein); ORC38440.1 (Hypothetical protein); ORC38441.1 (Hypothetical protein); ORC38442.1 (Galactonate dehydratase); ORC37772.1 (Oxidoreductase); ORC37968.1 (Cyclopentanol dehydrogenase); ORC37969.1 (2-hydroxy-3-oxopropionate reductase); ORC37971.1 (Hypothetical protein); ORC37972.1 (Hypothetical protein); ORC36872.1 (Sugar kinase); ORC36640.1 (Hypothetical protein); fabH (3-oxoacyl-ACP synthase); ORC36642.1 ([acyl-carrier-protein] S-malonyltransferase); ORC36643.1 (3-oxoacyl-[acyl-carrier-protein] reductase); ORC36644.1 (Beta-ketoacyl-[acyl-carrier-protein] synthase II); ORC36645.1 (beta-hydroxyacyl-ACP dehydratase); fabV (trans-2-enoyl-CoA reductase); ORC36214.1 (Hypothetical protein); ORC36215.1 (Hypothetical protein); ORC36226.1 (Glycosyl hydrolase); ORC36227.1 (Hypothetical protein); kduI (5-dehydro-4-deoxy-D-glucuronate isomerase); ORC36248.1 (Gluconate 5-dehydrogenase); ORC35941.1 (acyl-ACP thioesterase); ORC35726.1 (3-ketoacyl-ACP reductase); ORC35100.1 (Hypothetical protein); ORC35101.1 (Hypothetical protein); ORC35102.1 (Hypothetical protein); uxaC (Glucuronate isomerase); ORC35126.1 (Short-chain dehydrogenase); ORC34145.1 (Cyclopentanol dehydrogenase); ORC34002.1 (Hypothetical protein); ORC34004.1 (3-oxoacyl-ACP reductase); ORC34065.1 (D-mannonate dehydratase); ORC32995.1 (Short-chain dehydrogenase/reductase); acpP (Acyl carrier protein); ORC31140.1 (Hypothetical protein); ORC31176.1 (Mannitol dehydrogenase); ORC30713.1 (2-dehydro-3-deoxyphosphogluconate aldolase); ORC30325.1 (Hypothetical protein); uxuA (Mannonate dehydratase)
Fatty acid biosynthesis, and Short-chain dehydrogenase/reductase SDR: ORC38435.1 (2-nitropropane dioxygenase); ORC38436.1 (Beta-ketoacyl-[acyl-carrier-protein] synthase II); ORC38438.1 (Dehydrogenase); ORC37772.1 (Oxidoreductase); ORC37968.1 (Cyclopentanol dehydrogenase); ORC37969.1 (2-hydroxy-3-oxopropionate reductase); ORC37971.1 (Hypothetical protein); ORC37972.1 (Hypothetical protein); ORC36640.1 (Hypothetical protein); fabH (3-oxoacyl-ACP synthase); ORC36642.1 ([acyl-carrier-protein] S-malonyltransferase); ORC36643.1 (3-oxoacyl-[acyl-carrier-protein] reductase); ORC36644.1 (Beta-ketoacyl-[acyl-carrier-protein] synthase II); ORC36645.1 (beta-hydroxyacyl-ACP dehydratase); fabV (trans-2-enoyl-CoA reductase); ORC36214.1 (Hypothetical protein); ORC36215.1 (Hypothetical protein); ORC35941.1 (acyl-ACP thioesterase); ORC35726.1 (3-ketoacyl-ACP reductase); ORC34145.1 (Cyclopentanol dehydrogenase); ORC34002.1 (Hypothetical protein); ORC34004.1 (3-oxoacyl-ACP reductase); ORC32995.1 (Short-chain dehydrogenase/reductase); acpP (Acyl carrier protein); ORC31140.1 (Hypothetical protein); ORC30325.1 (Hypothetical protein)
Fatty acid biosynthesis, and Phosphopantetheine attachment site: ORC38435.1 (2-nitropropane dioxygenase); ORC38436.1 (Beta-ketoacyl-[acyl-carrier-protein] synthase II); ORC38438.1 (Dehydrogenase); ORC37772.1 (Oxidoreductase); ORC36640.1 (Hypothetical protein); fabH (3-oxoacyl-ACP synthase); ORC36642.1 ([acyl-carrier-protein] S-malonyltransferase); ORC36643.1 (3-oxoacyl-[acyl-carrier-protein] reductase); ORC36644.1 (Beta-ketoacyl-[acyl-carrier-protein] synthase II); ORC36645.1 (beta-hydroxyacyl-ACP dehydratase); fabV (trans-2-enoyl-CoA reductase); ORC35941.1 (acyl-ACP thioesterase); ORC35726.1 (3-ketoacyl-ACP reductase); ORC34145.1 (Cyclopentanol dehydrogenase); ORC34002.1 (Hypothetical protein); ORC34004.1 (3-oxoacyl-ACP reductase); ORC32995.1 (Short-chain dehydrogenase/reductase); acpP (Acyl carrier protein); ORC31140.1 (Hypothetical protein); ORC30325.1 (Hypothetical protein)
Fatty acid synthase activity, and Short-chain dehydrogenase/reductase, conserved site: ORC38435.1 (2-nitropropane dioxygenase); ORC38436.1 (Beta-ketoacyl-[acyl-carrier-protein] synthase II); ORC38438.1 (Dehydrogenase); ORC37772.1 (Oxidoreductase); ORC36640.1 (Hypothetical protein); fabH (3-oxoacyl-ACP synthase); ORC36642.1 ([acyl-carrier-protein] S-malonyltransferase); ORC36643.1 (3-oxoacyl-[acyl-carrier-protein] reductase); ORC36644.1 (Beta-ketoacyl-[acyl-carrier-protein] synthase II); ORC36645.1 (beta-hydroxyacyl-ACP dehydratase); ORC35726.1 (3-ketoacyl-ACP reductase); ORC34004.1 (3-oxoacyl-ACP reductase); acpP (Acyl carrier protein); ORC31140.1 (Hypothetical protein); ORC30325.1 (Hypothetical protein)
Fatty acid synthase activity, and Fatty acid metabolism: ORC38435.1 (2-nitropropane dioxygenase); ORC38436.1 (Beta-ketoacyl-[acyl-carrier-protein] synthase II); ORC36640.1 (Hypothetical protein); fabH (3-oxoacyl-ACP synthase); ORC36642.1 ([acyl-carrier-protein] S-malonyltransferase); ORC36643.1 (3-oxoacyl-[acyl-carrier-protein] reductase); ORC36644.1 (Beta-ketoacyl-[acyl-carrier-protein] synthase II); ORC36645.1 (beta-hydroxyacyl-ACP dehydratase); ORC35726.1 (3-ketoacyl-ACP reductase); acpP (Acyl carrier protein)
Fatty acid synthase activity, and Rudiment single hybrid motif: ORC36640.1 (Hypothetical protein); fabH (3-oxoacyl-ACP synthase); ORC36642.1 ([acyl-carrier-protein] S-malonyltransferase); ORC36643.1 (3-oxoacyl-[acyl-carrier-protein] reductase); ORC36644.1 (Beta-ketoacyl-[acyl-carrier-protein] synthase II)
Cysteine and methionine metabolism, and Lysine biosynthetic process: ORC38179.1 (4-hydroxy-tetrahydrodipicolinate synthase); ORC38426.1 (Phosphoglycerate dehydrogenase); ORC37706.1 (Hypothetical protein); ORC37709.1 (Dihydrodipicolinate synthase family protein); asd (Aspartate-semialdehyde dehydrogenase); ORC37985.1 (L-serine ammonia-lyase); ORC37832.1 (Transcriptional regulator); gcvT (Glycine cleavage system protein T); gcvH (Glycine cleavage system protein H); gcvPA (Glycine dehydrogenase (aminomethyl-transferring)); gcvPB (Glycine dehydrogenase (aminomethyl-transferring)); ORC36865.1 (Glycerate dehydrogenase); ORC36919.1 (3-phosphoglycerate dehydrogenase); ORC36554.1 (Aspartate aminotransferase); ORC36555.1 (Thioredoxin-dependent thiol peroxidase); ORC36630.1 (Hypothetical protein); dapL (LL-diaminopimelate aminotransferase); metE (5-methyltetrahydropteroyltriglutamate-- homocysteine S-methyltransfera); serC (Phosphoserine transaminase); ORC36350.1 (Hypothetical protein); ORC35841.1 (Low-specificity L-threonine aldolase); ORC35993.1 (Phosphoserine phosphatase); ORC35315.1 (Hypothetical protein); ORC35318.1 (Methionine synthase); ORC35372.1 (Hypothetical protein); ORC35465.1 (Alanine--glyoxylate aminotransferase); ORC35421.1 (Aminotransferase); ORC35449.1 (3-phosphoglycerate dehydrogenase); metAA (Homoserine O-succinyltransferase); ORC35083.1 (Hypothetical protein); lysA (Diaminopimelate decarboxylase); ORC34836.1 (Hypothetical protein); ORC34869.1 (Homoserine dehydrogenase); ORC34878.1 (Aminotransferase); ORC34900.1 (Cysteine synthase A); ORC34901.1 (O-acetylhomoserine aminocarboxypropyltransferase); asnA (Aspartate--ammonia ligase); ahcY (Adenosylhomocysteinase); metK (Methionine adenosyltransferase); ORC34621.1 (Methylenetetrahydrofolate reductase [NAD(P)H]); ORC34721.1 (Threonine synthase); ORC34673.1 (Aspartate kinase); dapA-2 (4-hydroxy-tetrahydrodipicolinate synthase); ORC34513.1 (4-hydroxy-tetrahydrodipicolinate reductase); ORC32965.1 (Hypothetical protein); cysS (cysteine--tRNA ligase); ORC31781.1 (Lysine-sensitive aspartokinase 3); ORC31782.1 (Hypothetical protein)
Aspartate family amino acid biosynthetic process, and Aminotransferase, class I/classII: ORC38179.1 (4-hydroxy-tetrahydrodipicolinate synthase); ORC37709.1 (Dihydrodipicolinate synthase family protein); asd (Aspartate-semialdehyde dehydrogenase); ORC36554.1 (Aspartate aminotransferase); ORC36555.1 (Thioredoxin-dependent thiol peroxidase); dapL (LL-diaminopimelate aminotransferase); metE (5-methyltetrahydropteroyltriglutamate-- homocysteine S-methyltransfera); ORC36350.1 (Hypothetical protein); ORC35315.1 (Hypothetical protein); ORC35318.1 (Methionine synthase); ORC35421.1 (Aminotransferase); metAA (Homoserine O-succinyltransferase); ORC35083.1 (Hypothetical protein); lysA (Diaminopimelate decarboxylase); ORC34869.1 (Homoserine dehydrogenase); ORC34878.1 (Aminotransferase); ORC34900.1 (Cysteine synthase A); ORC34901.1 (O-acetylhomoserine aminocarboxypropyltransferase); asnA (Aspartate--ammonia ligase); ahcY (Adenosylhomocysteinase); metK (Methionine adenosyltransferase); ORC34621.1 (Methylenetetrahydrofolate reductase [NAD(P)H]); ORC34673.1 (Aspartate kinase); dapA-2 (4-hydroxy-tetrahydrodipicolinate synthase); ORC34513.1 (4-hydroxy-tetrahydrodipicolinate reductase); ORC32965.1 (Hypothetical protein); cysS (cysteine--tRNA ligase); ORC31781.1 (Lysine-sensitive aspartokinase 3); ORC31782.1 (Hypothetical protein)
